Pyrimidine metabolism - Companilactobacillus crustorum
KEGG pathway lct00240
Organism: Companilactobacillus crustorum (Prokaryotes > Bacteria > Bacilli > Companilactobacillus)
The steps and any description are KEGG's general ones. This genome's genes are matched to them by orthology.
Class: Metabolism > Nucleotide metabolism

De novo pyrimidine biosynthesis, glutamine (+ PRPP) => UMP (module M00051, partly present)
1. L-Glutamine => Carbamoyl phosphate. 2 ATP + L-Glutamine + HCO3- + H2O <=> 2 ADP + Orthophosphate + L-Glutamate + Carbamoyl phosphate (R00575, EC 6.3.5.5). Catalysed by carbamoyl-phosphate synthase large subunit: BI355_1073, BI355_1995; carbamoyl-phosphate synthase small subunit: BI355_1072, BI355_1997.
2. Carbamoyl phosphate => N-Carbamoyl-L-aspartate. Carbamoyl phosphate + L-Aspartate <=> Orthophosphate + N-Carbamoyl-L-aspartate (R01397, EC 2.1.3.2). Catalysed by aspartate carbamoyltransferase catalytic subunit: BI355_1238.
3. N-Carbamoyl-L-aspartate <=> (S)-Dihydroorotate. (S)-Dihydroorotate + H2O <=> N-Carbamoyl-L-aspartate (R01993, EC 3.5.2.3). Catalysed by dihydroorotase: BI355_1237.
4. (S)-Dihydroorotate <=> Orotate. (S)-Dihydroorotate + Quinone <=> Orotate + Hydroquinone (R01868, EC 1.3.5.2). Catalysed by dihydroorotate dehydrogenase: BI355_1234.
5. Orotate + 5-Phospho-alpha-D-ribose 1-diphosphate <=> Orotidine 5'-phosphate. Orotidine 5'-phosphate + Diphosphate <=> Orotate + 5-Phospho-alpha-D-ribose 1-diphosphate (R01870, EC 2.4.2.10). Catalysed by orotate phosphoribosyltransferase: BI355_1235.
6. Orotidine 5'-phosphate => UMP. Orotidine 5'-phosphate <=> UMP + CO2 (R00965, EC 4.1.1.23). Catalysed by orotidine-5'-phosphate decarboxylase: BI355_1236.

Pyrimidine deoxyribonucleotide biosynthesis, UDP => dTTP (module M00938, partly present)
1. UDP => dUDP. dUDP + Thioredoxin disulfide + H2O <=> Thioredoxin + UDP (R02018, EC 1.17.4.1). Catalysed by ribonucleoside-diphosphate reductase alpha chain: BI355_2182; ribonucleoside-diphosphate reductase beta chain: BI355_2183.
2. dUDP <=> dUTP. Reaction R02331. No gene is listed for this step.
3. dUTP => dUMP. dUTP + H2O <=> dUMP + Diphosphate (R02100, EC 3.6.1.23). Catalysed by dUTP diphosphatase: BI355_0500.
4. dUMP => dTMP. dUMP + 5,10-Methylenetetrahydrofolate <=> Dihydrofolate + dTMP (R02101, EC 2.1.1.45). Catalysed by thymidylate synthase: BI355_1122.
5. dTMP => dTDP. ATP + dTMP <=> ADP + dTDP (R02094, EC 2.7.4.9). Catalysed by dTMP kinase: BI355_0521.
6. dTDP <=> dTTP. Reaction R02093. No gene is listed for this step.

Pyrimidine ribonucleotide biosynthesis, UMP => UDP/UTP,CDP/CTP (module M00052, partly present)
1. UMP <=> UDP. ATP + UMP <=> ADP + UDP (R00158, EC 2.7.4.22). Catalysed by uridylate kinase: BI355_0892.
2. UDP <=> UTP. Reaction R00156. No gene is listed for this step.
3. UTP => CTP. ATP + UTP + Ammonia <=> ADP + Orthophosphate + CTP (R00571, EC 6.3.4.2). Catalysed by CTP synthase: BI355_0369. Alternatively: ATP + UTP + L-Glutamine + H2O <=> ADP + Orthophosphate + CTP + L-Glutamate (R00573, EC 6.3.4.2). Catalysed by CTP synthase: BI355_0369.
4. CTP <=> CDP. Reaction R00570. No gene is listed for this step.

Further reactions
Uracil => UMP. UMP + Diphosphate <=> Uracil + 5-Phospho-alpha-D-ribose 1-diphosphate (R00966, EC 2.4.2.9). Catalysed by uracil phosphoribosyltransferase: BI355_1331; pyrimidine operon attenuation protein / uracil phosphoribosyltransferase: BI355_1071.
dUMP => dUDP. ATP + dUMP <=> ADP + dUDP (R02098, EC 2.7.4.9). Catalysed by dTMP kinase: BI355_0521.
Deoxyuridine => dUMP. ATP + Deoxyuridine <=> ADP + dUMP (R02099, EC 2.7.1.21). Catalysed by thymidine kinase: BI355_1335.
Thymidine => dTMP. ATP + Thymidine <=> ADP + dTMP (R01567, EC 2.7.1.21). Catalysed by thymidine kinase: BI355_1335.
UTP => dUTP. UTP + Formate <=> dUTP + CO2 + H2O (R11635, EC 1.1.98.6). Catalysed by ribonucleoside-triphosphate reductase (formate): BI355_1461.
CMP <=> CDP. ATP + CMP <=> ADP + CDP (R00512, EC 2.7.4.25). Catalysed by CMP/dCMP kinase: BI355_1136.
CDP => dCDP. dCDP + Thioredoxin disulfide + H2O <=> Thioredoxin + CDP (R02024, EC 1.17.4.1). Catalysed by ribonucleoside-diphosphate reductase alpha chain: BI355_2182; ribonucleoside-diphosphate reductase beta chain: BI355_2183.
dCMP <=> dCDP. ATP + dCMP <=> ADP + dCDP (R01665, EC 2.7.4.25). Catalysed by CMP/dCMP kinase: BI355_1136.
Deoxycytidine => Deoxyuridine. Deoxycytidine + H2O <=> Deoxyuridine + Ammonia (R02485, EC 3.5.4.5). Catalysed by cytidine deaminase: BI355_1025.
Cytidine => Uridine. Cytidine + H2O <=> Uridine + Ammonia (R01878, EC 3.5.4.5). Catalysed by cytidine deaminase: BI355_1025.
CTP => dCTP. CTP + Formate <=> dCTP + CO2 + H2O (R11636, EC 1.1.98.6). Catalysed by ribonucleoside-triphosphate reductase (formate): BI355_1461.
2',3'-Cyclic UMP => 3'-UMP. 2',3'-Cyclic UMP + H2O <=> 3'-UMP (R03538, EC 3.1.4.16). Catalysed by 2',3'-cyclic-nucleotide 2'-phosphodiesterase: BI355_0546.
2',3'-Cyclic CMP => 3'-CMP. 2',3'-Cyclic CMP + H2O <=> 3'-CMP (R03929, EC 3.1.4.16). Catalysed by 2',3'-cyclic-nucleotide 2'-phosphodiesterase: BI355_0546.
